Photosynthesis > photorespiration > glycine decarboxylase complex > aminomethyltransferase component T-protein
Oryza sativa ssp. indica, MapMan bin assignment (PLAZA 5.0)

Identifier: 1.3.4.2
Parent bin: Photosynthesis > photorespiration > glycine decarboxylase complex

Genes assigned to this bin (1):
- OsR498G0409308500.01
